# RNA degradation - Streptomyces lunaelactis
KEGG pathway slk03018
Organism: Streptomyces lunaelactis (Prokaryotes > Bacteria > Actinomycetota > Streptomyces)
Projected from a reference pathway through KEGG orthologs, so not all of it need apply to this organism.
Class: Genetic Information Processing > Folding, sorting and degradation

[Genes]
- SLUN_13205: ribonuclease E/G [K08300; EC 3.1.26.12]
- SLUN_15955: phosphopyruvate hydratase [K01689; EC 4.2.1.11]
- SLUN_29025: polyribonucleotide nucleotidyltransferase [K00962; EC 2.7.7.8]
- recQ (SLUN_26015): DNA helicase RecQ [K03654; EC 5.6.2.4]
- SLUN_29425: recombinase RecQ [K03654; EC 5.6.2.4]
- SLUN_27050: transcription termination factor Rho [K03628]
- SLUN_29065: RNase J family beta-CASP ribonuclease [K12574; EC 3.1.-.-]
- SLUN_21295: molecular chaperone DnaK [K04043]
- groL (SLUN_17905): chaperonin GroEL [K04077; EC 5.6.1.7]
- groL (SLUN_24195): chaperonin GroEL [K04077; EC 5.6.1.7]
- SLUN_18475: RNA degradosome polyphosphate kinase [K00937; EC 2.7.4.1]
- ppk2 (SLUN_02270): polyphosphate kinase 2 [K22468; EC 2.7.4.34]
- SLUN_19925: CCA tRNA nucleotidyltransferase [K00974; EC 2.7.7.72, 3.1.3.-, 3.1.4.-]
